N(7)-methylguanine-tRNA biosynthesis in Chitinophaga polysaccharea

Class: tRNA modification. Proteins placed by automatic annotation (unreviewed entries).

Member: tRNA (guanine(46)-N(7))-methyltransferase (EC 2.1.1.33). Genes: trmB (FHW36_101339, A0A561Q268)
  guanosine(46) in tRNA + S-adenosyl-L-methionine = N(7)-methylguanosine(46) in tRNA + S-adenosyl-L-homocysteine [RHEA:42708]
